AGORA2 Gracilibacillus timonensis CSUR P2481: Cholesterol metabolism
Organism: Gracilibacillus timonensis CSUR P2481
5 reactions and 5 genes.
Reactions are grouped by the subsystem they have in other AGORA2 strains.

1. Dimethylallyltranstransferase, EC 2.5.1.1
   Dimethylallyl diphosphate + Isopentenyl diphosphate -> Geranyl diphosphate + Diphosphate  (cytoplasm)
   Genes: BN6556_RS21200
   Rhea 22411; KEGG R01658; MetaNetX MNXR97512

2. Geranyltranstransferase, EC 2.5.1.10
   Geranyl diphosphate + Isopentenyl diphosphate -> Farnesyl diphosphate + Diphosphate  (cytoplasm)
   Genes: BN6556_RS00815 or BN6556_RS21200 or BN6556_RS15305
   Rhea 19364; KEGG R02003; MetaNetX MNXR99634

3. Farnesyltranstransferase, EC 2.5.1.29
   Farnesyl diphosphate + Isopentenyl diphosphate -> 2-trans,6-trans,10-trans-geranylgeranyl diphosphate(3-) + Diphosphate  (cytoplasm)
   Genes: BN6556_RS21200
   MetaNetX MNXR55435

4. Farnesyltranstransferase (Trans, Trans, Cis-Geranylgeranyl Diphosphate-Generating), EC 2.5.1.-
   Farnesyl diphosphate + Isopentenyl diphosphate -> Diphosphate + trans,trans,cis-Geranylgeranyl diphosphate  (cytoplasm)
   Genes: BN6556_RS02645 or BN6556_RS17240
   MetaNetX MNXR99666

5. Octaprenyl pyrophosphate synthase, EC 2.5.1.90
   Farnesyl diphosphate + 5 Isopentenyl diphosphate -> all-trans-Octaprenyl diphosphate + 5 Diphosphate  (cytoplasm)
   Genes: BN6556_RS21200